MapMan bin: Protein biosynthesis > organelle machinery > translation termination
Species: Hordeum vulgare
Database: MapMan bin assignment (PLAZA 5.0)
Identifier: 17.7.5
Parent bin: Protein biosynthesis > organelle machinery
Child terms with annotated genes: Protein biosynthesis > organelle machinery > translation termination > peptide chain release factor (PrfA) (2); Protein biosynthesis > organelle machinery > translation termination > peptide chain release factor (PrfB) (3); Protein biosynthesis > organelle machinery > translation termination > ribosome recycling factor (RRF) (2)

Protein biosynthesis > organelle machinery > translation termination > peptide chain release factor (PrfA) (2):
Horvu_MOREX_1H01G113400, Horvu_MOREX_4H01G205200

Protein biosynthesis > organelle machinery > translation termination > peptide chain release factor (PrfB) (3):
Horvu_MOREX_1H01G364600 Horvu_MOREX_2H01G289700 Horvu_MOREX_4H01G294300

Protein biosynthesis > organelle machinery > translation termination > ribosome recycling factor (RRF) (2):
Horvu_MOREX_2H01G259100, Horvu_MOREX_2H01G511400
